Regulon: Do003629.1 targets
Species: Dichanthelium oligosanthes
Database: PlantRegMap
Method: promoter motif matches that lie in conserved elements or pass the FunTFBS conservation filter

Targets with a functional binding site (FunTFBS) (19):
Do001458.1 Do002623.1 Do002831.1 Do008663.1 Do009394.1 Do011941.1 Do012716.1 Do012766.1 Do018929.1 Do020302.1 Do020898.1 Do020929.1 Do022436.1 Do025607.1 Do027027.1 Do027368.1 Do028229.1 Do028728.1 Do029839.1

Targets with a motif in a conserved element (43):
Do010896.1, Do005397.1, Do019526.1, Do018926.1, Do002629.1, Do026369.1, Do021257.1, Do019860.1, Do010372.1, Do013184.1, Do015887.1, Do018046.1, Do004228.1, Do023966.1, Do000066.1, Do014930.1, Do007399.1, Do025727.1, Do027993.1, Do027141.1, Do026203.1, Do002866.1, Do024799.1, Do001223.1, Do020704.1,
Do020891.1, Do024249.1, Do007461.1, Do004820.1, Do016400.1, Do006769.1, Do026439.1, Do021356.1, Do011504.1, Do013313.1, Do024788.1, Do011913.1, Do008664.1, Do019808.1, Do020300.1, Do003685.1, Do017872.1, Do011207.1
